A KEGG organism pathway
Organism: Candidatus Ornithobacterium hominis (Prokaryotes > Bacteria > Bacteroidota > Ornithobacterium)
Projected from a reference pathway through KEGG orthologs, so not all of it need apply to this organism.
Only part of this genome's gene assignments is listed here.

Reactions:
3-Methyl-2-oxobutanoic acid => L-Valine. L-Valine + 2-Oxoglutarate <=> 3-Methyl-2-oxobutanoic acid + L-Glutamate (R01214, EC 2.6.1.42). Catalysed by branched-chain amino acid aminotransferase: MSHRCOH1_05175, MSHRCOH1_08505.
(S)-3-Methyl-2-oxopentanoic acid => L-Isoleucine. L-Isoleucine + 2-Oxoglutarate <=> (S)-3-Methyl-2-oxopentanoic acid + L-Glutamate (R02199, EC 2.6.1.42). Catalysed by branched-chain amino acid aminotransferase: MSHRCOH1_05175, MSHRCOH1_08505.
L-Leucine <=> 4-Methyl-2-oxopentanoate. L-Leucine + 2-Oxoglutarate <=> 4-Methyl-2-oxopentanoate + L-Glutamate (R01090, EC 2.6.1.42). Catalysed by branched-chain amino acid aminotransferase: MSHRCOH1_05175, MSHRCOH1_08505.

The pathway described above: Valine, leucine and isoleucine biosynthesis - Candidatus Ornithobacterium hominis
KEGG pathway ohm00290
Class: Metabolism > Amino acid metabolism
